Lipoprotein biosynthesis (signal peptide cleavage) in Rhodococcus wratislaviensis NBRC 100605

Class: Protein modification. Proteins placed by automatic annotation (unreviewed entries).

Other members. Genes: lspA (RW1_003_01900, X0PY48)
